Organism: Lonicera japonica
Source: MapMan bin assignment (PLAZA 5.0)

Elongation complex (39):
Lj8A85T48 Lj2P1049T9 Lj1P930T50 Lj4C39T13 Lj8A531T43 Lj2P917T45 Lj1P173T10 Lj4P193T6 Lj7A206G25 Lj9P306T56 Lj2C1161T8 Lj6A618G38 Lj2A1161G42 Lj2P895T19 Lj3A720T79 Lj3C720T4 Lj3A1063T60 Lj6A651T67 Lju41A45T59 Lj3A720T77 Lj5P251T64 Lj9A604G65 Lj3A1015T43 Lj4C45T7 Lj6A652T28
Lj7C13T10 Lj4C132T15 Lj2A443T57 Lj7P385T39 Lj7A604G60 Lj3P397T34 Lj1A937T93 Lj8P616T22 Lj1P174T6 Lj8C34T12 Lj6A818G46 Lj8C34T5 Lj6P759T23 Lj2P894T7

Very long chain elongation (2):
Lj4A88T35 Lj6A384T15

MapMan bin: Lipid metabolism > fatty acid biosynthesis > endoplasmic reticulum-localized fatty acid elongase (FAE) system
Identifier: 5.1.6
Parent bin: Lipid metabolism > fatty acid biosynthesis
Child terms with annotated genes: Lipid metabolism > fatty acid biosynthesis > endoplasmic reticulum-localized fatty acid elongase (FAE) system > fatty acid elongation complex (39); Lipid metabolism > fatty acid biosynthesis > endoplasmic reticulum-localized fatty acid elongase (FAE) system > very long chain fatty acid elongation (2)
